Prothrombinase complex

Organism: Caenorhabditis elegans
Cofactors: Calcium

Subunits:
Discoidin domain-containing receptor A (ddr-1, UniProt Q18163). Receptor which, together with svh-4, is involved in axon guidance to establish the tracts for the ventral and dorsal nerve cords during nervous system development (PubMed:23147028). May play a role in axon regeneration following injury in D-type motor neurons (PubMed:27984580).
HGF/MSP/plasminogen-like protein (svh-1, UniProt H1AGA0)